# Carbapenem biosynthesis - Dickeya lacustris
KEGG pathway dlc00332
Organism: Dickeya lacustris (Prokaryotes > Bacteria > Enterobacteria > Dickeya)
Projected from a reference pathway through KEGG orthologs, so not all of it need apply to this organism.
Class: Metabolism > Biosynthesis of other secondary metabolites

Carbapenems are broad-spectrum beta-lactam antibiotics, which are often considered as the antibiotics of last resort. A naturally occurring carbapenem, thienamycin, was first discovered in Streptomyces cattleya. This diagram shows how a simple carbapenem, carbapenem-3-carboxylate, is synthesized from malonyl-CoA and pyrroline-5-carboxylate. For structurally complex carbapenems, such as thienamycin, olivanic acid, epi-thienamycin and carbapenems of the OA-6129 group, uncertainty remains about the mechanism and timing for the inversion of the C-5 carbapenam bridgehead, the desaturation of the C-2/C-3 bond and the attachment of the C-2 and C-6 side chains.

Reactions:
L-Glutamate => L-Glutamyl 5-phosphate. ATP + L-Glutamate <=> ADP + L-Glutamyl 5-phosphate (R00239, EC 2.7.2.11). Catalysed by glutamate 5-kinase: proB (O1Q98_16040).
L-Glutamyl 5-phosphate => L-Glutamate 5-semialdehyde. L-Glutamate 5-semialdehyde + Orthophosphate + NADP+ <=> L-Glutamyl 5-phosphate + NADPH + H+ (R03313, EC 1.2.1.41). Catalysed by glutamate-5-semialdehyde dehydrogenase: proA (O1Q98_16045).

Compounds on the reference map, across all species:
CoA; L-Glutamate; Malonyl-CoA; L-Proline; Pantetheine; Pantetheine 4'-phosphate; L-Glutamate 5-semialdehyde; L-Glutamyl 5-phosphate; (S)-1-Pyrroline-5-carboxylate; Thienamycin; (5R)-Carbapen-2-em-3-carboxylate; Epithienamycin E; (2S,5S)-trans-Carboxymethylproline; (3S,5S)-Carbapenam-3-carboxylic acid; 8-Dehydroxythienamycin; Northienamycin; PS-5; OA-6129 B1; OA-6129 B2; N-Acetylthienamycin; Epithienamycin F; OA-6129 A; OA-6129 C; MM 4550; Deacetylepithienamycin F; C20818; C20819; 2,3-Dihydrothienamycin; C20821; C20822; C20823; (2R,3R,5R)-2-(S-Pantetheinyl)-carbapenam-3-carboxylate; (2R,3R,5S,6R)-6-(Methyl)-2-(S-pantetheinyl)-carbapenam-3-carboxylate; (2R,3R,5S,6R)-6-(Ethyl)-2-(S-pantetheinyl)-carbapenam-3-carboxylate; C23073

Related pathways:
Arginine and proline metabolism
